Reactions with no subsystem in Saccharomyces cerevisiae S288C (part 20 of 34)
Subsystem of ecMitoYeast_batch (mitoYeast-GEM), a genome-scale metabolic model of Saccharomyces cerevisiae S288C. It holds 4698 reactions and 1182 genes.

2603. phosphatidylethanolamine (1-18:0, 2-18:1) transport, Golgi membrane-ER membrane (No1) (r_3827No1)
   phosphatidylethanolamine (1-18:0, 2-18:1) [Golgi membrane] + 2.1786e-06 holo_prot_P39524 [cytoplasm] => phosphatidylethanolamine (1-18:0, 2-18:1) [endoplasmic reticulum membrane]
   Genes: DRS2 [YAL026C]

2604. phosphatidylethanolamine (1-18:0, 2-18:1) [endoplasmic reticulum membrane] SLIME rxn (r_4003)
   phosphatidylethanolamine (1-18:0, 2-18:1) [endoplasmic reticulum membrane] => 0.746062 phosphatidylethanolamine backbone [endoplasmic reticulum membrane] + 0.284483 C18:0 chain [cytoplasm] + 0.282467 C18:1 chain [cytoplasm]

2605. phosphatidylethanolamine (1-18:0, 2-18:1) transport, ER membrane-lipid particle (r_3745)
   phosphatidylethanolamine (1-18:0, 2-18:1) [endoplasmic reticulum membrane] => phosphatidylethanolamine (1-18:0, 2-18:1) [lipid particle]

2606. phosphatidylethanolamine (1-18:0, 2-18:1) transport, ER membrane-lipid particle (reversible) (r_3745_REV)
   phosphatidylethanolamine (1-18:0, 2-18:1) [lipid particle] => phosphatidylethanolamine (1-18:0, 2-18:1) [endoplasmic reticulum membrane]

2607. phosphatidylethanolamine (1-18:0, 2-18:1) transport, mitochondrial membrane-ER membrane (reversible) (r_3779_REV)
   phosphatidylethanolamine (1-18:0, 2-18:1) [endoplasmic reticulum membrane] => phosphatidylethanolamine (1-18:0, 2-18:1) [mitochondrial membrane]

2608. phosphatidylethanolamine (1-18:0, 2-18:1) transport, mitochondrial membrane-ER membrane (r_3779)
   phosphatidylethanolamine (1-18:0, 2-18:1) [mitochondrial membrane] => phosphatidylethanolamine (1-18:0, 2-18:1) [endoplasmic reticulum membrane]

2609. phosphatidylethanolamine (1-18:0, 2-18:1) transport, vacuolar membrane-ER membrane (reversible) (r_3859_REV)
   phosphatidylethanolamine (1-18:0, 2-18:1) [endoplasmic reticulum membrane] => phosphatidylethanolamine (1-18:0, 2-18:1) [vacuolar membrane]

2610. phosphatidylethanolamine (1-18:0, 2-18:1) transport, vacuolar membrane-ER membrane (r_3859)
   phosphatidylethanolamine (1-18:0, 2-18:1) [vacuolar membrane] => phosphatidylethanolamine (1-18:0, 2-18:1) [endoplasmic reticulum membrane]

2611. phosphatidylethanolamine (1-18:0, 2-18:1) transport, ER membrane-cell envelope (No1) (r_3891No1)
   phosphatidylethanolamine (1-18:0, 2-18:1) [endoplasmic reticulum membrane] + 2.1786e-06 holo_prot_P39524 [cytoplasm] => phosphatidylethanolamine (1-18:0, 2-18:1) [cell envelope]
   Genes: DRS2 [YAL026C]

2612. phosphatidylethanolamine (1-18:0, 2-18:1) transport, ER membrane-cell envelope (reversible) (No1) (r_3891_REVNo1)
   phosphatidylethanolamine (1-18:0, 2-18:1) [cell envelope] + 2.1786e-06 holo_prot_P39524 [cytoplasm] => phosphatidylethanolamine (1-18:0, 2-18:1) [endoplasmic reticulum membrane]
   Genes: DRS2 [YAL026C]

2613. phosphatidylethanolamine (1-18:0, 2-18:1) transport, Golgi membrane-ER membrane (reversible) (No1) (r_3827_REVNo1)
   phosphatidylethanolamine (1-18:0, 2-18:1) [endoplasmic reticulum membrane] + 2.1786e-06 holo_prot_P39524 [cytoplasm] => phosphatidylethanolamine (1-18:0, 2-18:1) [Golgi membrane]
   Genes: DRS2 [YAL026C]

2614. phosphatidylethanolamine (1-18:1, 2-18:1) transport, Golgi membrane-ER membrane (No1) (r_3828No1)
   phosphatidylethanolamine (1-18:1, 2-18:1) [Golgi membrane] + 2.1786e-06 holo_prot_P39524 [cytoplasm] => phosphatidylethanolamine (1-18:1, 2-18:1) [endoplasmic reticulum membrane]
   Genes: DRS2 [YAL026C]

2615. phosphatidylethanolamine (1-18:1, 2-18:1) [endoplasmic reticulum membrane] SLIME rxn (r_4004)
   phosphatidylethanolamine (1-18:1, 2-18:1) [endoplasmic reticulum membrane] => 0.744046 phosphatidylethanolamine backbone [endoplasmic reticulum membrane] + 0.564934 C18:1 chain [cytoplasm]

2616. phosphatidylethanolamine (1-18:1, 2-18:1) transport, ER membrane-lipid particle (r_3746)
   phosphatidylethanolamine (1-18:1, 2-18:1) [endoplasmic reticulum membrane] => phosphatidylethanolamine (1-18:1, 2-18:1) [lipid particle]

2617. phosphatidylethanolamine (1-18:1, 2-18:1) transport, ER membrane-lipid particle (reversible) (r_3746_REV)
   phosphatidylethanolamine (1-18:1, 2-18:1) [lipid particle] => phosphatidylethanolamine (1-18:1, 2-18:1) [endoplasmic reticulum membrane]

2618. phosphatidylethanolamine (1-18:1, 2-18:1) transport, mitochondrial membrane-ER membrane (reversible) (r_3780_REV)
   phosphatidylethanolamine (1-18:1, 2-18:1) [endoplasmic reticulum membrane] => phosphatidylethanolamine (1-18:1, 2-18:1) [mitochondrial membrane]

2619. phosphatidylethanolamine (1-18:1, 2-18:1) transport, mitochondrial membrane-ER membrane (r_3780)
   phosphatidylethanolamine (1-18:1, 2-18:1) [mitochondrial membrane] => phosphatidylethanolamine (1-18:1, 2-18:1) [endoplasmic reticulum membrane]

2620. phosphatidylethanolamine (1-18:1, 2-18:1) transport, vacuolar membrane-ER membrane (reversible) (r_3860_REV)
   phosphatidylethanolamine (1-18:1, 2-18:1) [endoplasmic reticulum membrane] => phosphatidylethanolamine (1-18:1, 2-18:1) [vacuolar membrane]

2621. phosphatidylethanolamine (1-18:1, 2-18:1) transport, vacuolar membrane-ER membrane (r_3860)
   phosphatidylethanolamine (1-18:1, 2-18:1) [vacuolar membrane] => phosphatidylethanolamine (1-18:1, 2-18:1) [endoplasmic reticulum membrane]

2622. phosphatidylethanolamine (1-18:1, 2-18:1) transport, ER membrane-cell envelope (No1) (r_3892No1)
   phosphatidylethanolamine (1-18:1, 2-18:1) [endoplasmic reticulum membrane] + 2.1786e-06 holo_prot_P39524 [cytoplasm] => phosphatidylethanolamine (1-18:1, 2-18:1) [cell envelope]
   Genes: DRS2 [YAL026C]

2623. phosphatidylethanolamine (1-18:1, 2-18:1) transport, ER membrane-cell envelope (reversible) (No1) (r_3892_REVNo1)
   phosphatidylethanolamine (1-18:1, 2-18:1) [cell envelope] + 2.1786e-06 holo_prot_P39524 [cytoplasm] => phosphatidylethanolamine (1-18:1, 2-18:1) [endoplasmic reticulum membrane]
   Genes: DRS2 [YAL026C]

2624. phosphatidylethanolamine (1-18:1, 2-18:1) transport, Golgi membrane-ER membrane (reversible) (No1) (r_3828_REVNo1)
   phosphatidylethanolamine (1-18:1, 2-18:1) [endoplasmic reticulum membrane] + 2.1786e-06 holo_prot_P39524 [cytoplasm] => phosphatidylethanolamine (1-18:1, 2-18:1) [Golgi membrane]
   Genes: DRS2 [YAL026C]

2625. draw_prot_P39525
   47.5548 prot_pool => holo_prot_P39525  (cytoplasm)
   Genes: CEM1 [YER061C]

2626. holo_prot_P39525 translocation
   16.88 ATP [mitochondrion] + 16.88 H2O [mitochondrion] + 3.6 PMF [mitochondrial intermembrane space] + holo_prot_P39525 [cytoplasm] + 0.0047081 holo_prot_P40051 [mitochondrion] + 0.0047081 holo_prot_P10507 [mitochondrion] + 0.0047081 holo_prot_P11914 [mitochondrion] + 0.0119136 holo_prot_P0CS90 [mitochondrion] + 0.0238272 holo_prot_P38523 [mitochondrion] + 0.0119136 holo_prot_P42949 [mitochondrion] + 0.0119136 holo_prot_Q01852 [mitochondrion] + 0.0119136 holo_prot_Q07914 [mitochondrion] + 0.0119136 holo_prot_P32897 [mitochondrial membrane] + 0.0119136 holo_prot_P39515 [mitochondrial membrane] + 0.0119136 holo_prot_P53220 [mitochondrial membrane] + 0.0119136 holo_prot_Q02776 [mitochondrial membrane] + 0.00497222 holo_prot_P07213 [mitochondrial outer membrane] + 0.00994444 holo_prot_P23644 [mitochondrial outer membrane] + 0.00994444 holo_prot_P33448 [mitochondrial outer membrane] + 0.00497222 holo_prot_P35180 [mitochondrial outer membrane] + 0.00994444 holo_prot_P49334 [mitochondrial outer membrane] + 0.00994444 holo_prot_P53507 [mitochondrial outer membrane] + 0.00994444 holo_prot_P80967 [mitochondrial outer membrane] => 16.88 ADP [mitochondrion] + 16.88 H+ [mitochondrion] + 16.88 phosphate [mitochondrion] + 3.6 PMF [mitochondrion] + prot_presequence [mitochondrion] + holo_prot_P39525 [mitochondrion]
   Genes: TOM5 [YPR133W-A] and TOM6 [YOR045W] and TOM7 [YNL070W] and TOM20 [YGR082W] and TOM22 [YNL131W] and TOM40 [YMR203W] and TOM70 [YNL121C] and TIM17 [YJL143W] and TIM21 [YGR033C] and TIM23 [YNR017W] and TIM50 [YPL063W] and TIM44 [YIL022W] and PAM16 [YJL104W] and PAM18 [YLR008C] and SSC1 [YJR045C] and MGE1 [YOR232W] and MAS1 [YLR163C] and MAS2 [YHR024C] and ICP55 [YER078C] and CEM1 [YER061C]

2627. draw_prot_P39533
   86.5822 prot_pool => apo_prot_P39533  (cytoplasm)
   Genes: ACO2 [YJL200C]

2628. apo_prot_P39533 translocation
   31 ATP [mitochondrion] + 31 H2O [mitochondrion] + 3.6 PMF [mitochondrial intermembrane space] + apo_prot_P39533 [cytoplasm] + 0.0047081 holo_prot_P40051 [mitochondrion] + 0.0047081 holo_prot_P10507 [mitochondrion] + 0.0047081 holo_prot_P11914 [mitochondrion] + 0.0119136 holo_prot_P0CS90 [mitochondrion] + 0.0238272 holo_prot_P38523 [mitochondrion] + 0.0119136 holo_prot_P42949 [mitochondrion] + 0.0119136 holo_prot_Q01852 [mitochondrion] + 0.0119136 holo_prot_Q07914 [mitochondrion] + 0.0119136 holo_prot_P32897 [mitochondrial membrane] + 0.0119136 holo_prot_P39515 [mitochondrial membrane] + 0.0119136 holo_prot_P53220 [mitochondrial membrane] + 0.0119136 holo_prot_Q02776 [mitochondrial membrane] + 0.00497222 holo_prot_P07213 [mitochondrial outer membrane] + 0.00994444 holo_prot_P23644 [mitochondrial outer membrane] + 0.00994444 holo_prot_P33448 [mitochondrial outer membrane] + 0.00497222 holo_prot_P35180 [mitochondrial outer membrane] + 0.00994444 holo_prot_P49334 [mitochondrial outer membrane] + 0.00994444 holo_prot_P53507 [mitochondrial outer membrane] + 0.00994444 holo_prot_P80967 [mitochondrial outer membrane] => 31 ADP [mitochondrion] + 31 H+ [mitochondrion] + 31 phosphate [mitochondrion] + 3.6 PMF [mitochondrion] + apo_prot_P39533 [mitochondrion] + prot_presequence [mitochondrion]
   Genes: TOM5 [YPR133W-A] and TOM6 [YOR045W] and TOM7 [YNL070W] and TOM20 [YGR082W] and TOM22 [YNL131W] and TOM40 [YMR203W] and TOM70 [YNL121C] and TIM17 [YJL143W] and TIM21 [YGR033C] and TIM23 [YNR017W] and TIM50 [YPL063W] and TIM44 [YIL022W] and PAM16 [YJL104W] and PAM18 [YLR008C] and SSC1 [YJR045C] and MGE1 [YOR232W] and MAS1 [YLR163C] and MAS2 [YHR024C] and ICP55 [YER078C] and ACO2 [YJL200C]

2629. draw_prot_P39540
   36.2334 prot_pool => holo_prot_P39540  (cytoplasm)
   Genes: ELO1 [YJL196C]

2630. draw_prot_P39676
   44.6458 prot_pool => apo_prot_P39676  (cytoplasm)
   Genes: YHB1 [YGR234W]

2631. draw_prot_P39683
   49.0179 prot_pool => holo_prot_P39683  (cytoplasm)
   Genes: NPT1 [YOR209C]

2632. draw_prot_P39692
   114.827 prot_pool => holo_prot_P39692  (cytoplasm)
   Genes: MET10 [YFR030W]

2633. draw_prot_P39708
   49.6265 prot_pool => holo_prot_P39708  (cytoplasm)
   Genes: GDH3 [YAL062W]

2634. draw_prot_P39713
   46.0981 prot_pool => holo_prot_P39713  (cytoplasm)
   Genes: BDH2 [YAL061W]

2635. (R)-Acetoin:NAD+ oxidoreductase (No1) (r_4153No1)
   (R)-acetoin + NAD + 1.8519e-06 holo_prot_P39713 => H+ + NADH + diacetyl  (cytoplasm)
   Genes: BDH2 [YAL061W]

2636. (R)-Acetoin:NAD+ oxidoreductase (reversible) (No1) (r_4153_REVNo1)
   H+ + NADH + diacetyl + 1.5347e-05 holo_prot_P39713 => (R)-acetoin + NAD  (cytoplasm)
   Genes: BDH2 [YAL061W]

2637. (R)-acetoin transport (r_4614)
   (R)-acetoin [cytoplasm] + H+ [cytoplasm] => H+ [nucleus] + (R)-acetoin [nucleus]

2638. (R)-acetoin transport (reversible) (r_4614_REV)
   H+ [nucleus] + (R)-acetoin [nucleus] => (R)-acetoin [cytoplasm] + H+ [cytoplasm]

2639. Probable diacetyl reductase [(R)-acetoin forming] 2 (EC 1.1.1.303) (No1) (r_4154No1)
   NAD [nucleus] + (R)-acetoin [nucleus] + 1.8519e-06 holo_prot_P39713 [cytoplasm] => H+ [cytoplasm] + diacetyl [nucleus] + NADH [nucleus]
   Genes: BDH2 [YAL061W]

2640. Probable diacetyl reductase [(R)-acetoin forming] 2 (EC 1.1.1.303) (reversible) (No1) (r_4154_REVNo1)
   H+ [cytoplasm] + diacetyl [nucleus] + NADH [nucleus] + 1.5347e-05 holo_prot_P39713 [cytoplasm] => NAD [nucleus] + (R)-acetoin [nucleus]
   Genes: BDH2 [YAL061W]

2641. draw_prot_P39714
   41.5815 prot_pool => holo_prot_P39714  (cytoplasm)
   Genes: BDH1 [YAL060W]

2642. draw_prot_P39726
   18.7928 prot_pool => apo_prot_P39726  (cytoplasm)
   Genes: GCV3 [YAL044C]

2643. apo_prot_P39726 translocation
   5.92 ATP [mitochondrion] + 5.92 H2O [mitochondrion] + 9.9 PMF [mitochondrial intermembrane space] + apo_prot_P39726 [cytoplasm] + 0.0047081 holo_prot_P10507 [mitochondrion] + 0.0047081 holo_prot_P11914 [mitochondrion] + 0.0119136 holo_prot_P0CS90 [mitochondrion] + 0.0238272 holo_prot_P38523 [mitochondrion] + 0.0119136 holo_prot_P42949 [mitochondrion] + 0.0119136 holo_prot_Q01852 [mitochondrion] + 0.0119136 holo_prot_Q07914 [mitochondrion] + 0.0119136 holo_prot_P32897 [mitochondrial membrane] + 0.0119136 holo_prot_P39515 [mitochondrial membrane] + 0.0119136 holo_prot_P53220 [mitochondrial membrane] + 0.0119136 holo_prot_Q02776 [mitochondrial membrane] + 0.00497222 holo_prot_P07213 [mitochondrial outer membrane] + 0.00994444 holo_prot_P23644 [mitochondrial outer membrane] + 0.00994444 holo_prot_P33448 [mitochondrial outer membrane] + 0.00497222 holo_prot_P35180 [mitochondrial outer membrane] + 0.00994444 holo_prot_P49334 [mitochondrial outer membrane] + 0.00994444 holo_prot_P53507 [mitochondrial outer membrane] + 0.00994444 holo_prot_P80967 [mitochondrial outer membrane] => 5.92 ADP [mitochondrion] + 5.92 H+ [mitochondrion] + 5.92 phosphate [mitochondrion] + 9.9 PMF [mitochondrion] + apo_prot_P39726 [mitochondrion] + prot_presequence [mitochondrion]
   Genes: TOM5 [YPR133W-A] and TOM6 [YOR045W] and TOM7 [YNL070W] and TOM20 [YGR082W] and TOM22 [YNL131W] and TOM40 [YMR203W] and TOM70 [YNL121C] and TIM17 [YJL143W] and TIM21 [YGR033C] and TIM23 [YNR017W] and TIM50 [YPL063W] and TIM44 [YIL022W] and PAM16 [YJL104W] and PAM18 [YLR008C] and SSC1 [YJR045C] and MGE1 [YOR232W] and MAS1 [YLR163C] and MAS2 [YHR024C] and GCV3 [YAL044C]

2644. draw_prot_P39730
   112.267 prot_pool => holo_prot_P39730  (cytoplasm)
   Genes: FUN12 [YAL035W]

2645. draw_prot_P39954
   49.125 prot_pool => holo_prot_P39954  (cytoplasm)
   Genes: SAH1 [YER043C]

2646. draw_prot_P39965
   65.8796 prot_pool => holo_prot_P39965  (cytoplasm)
   Genes: AIM10 [YER087W]

2647. holo_prot_P39965 translocation
   20.8 ATP [mitochondrion] + 20.8 H2O [mitochondrion] + holo_prot_P39965 [cytoplasm] + 0.0047081 holo_prot_P10507 [mitochondrion] + 0.0047081 holo_prot_P11914 [mitochondrion] + 0.0119136 holo_prot_P0CS90 [mitochondrion] + 0.0238272 holo_prot_P38523 [mitochondrion] + 0.0119136 holo_prot_P42949 [mitochondrion] + 0.0119136 holo_prot_Q01852 [mitochondrion] + 0.0119136 holo_prot_Q07914 [mitochondrion] + 0.0119136 holo_prot_P32897 [mitochondrial membrane] + 0.0119136 holo_prot_P39515 [mitochondrial membrane] + 0.0119136 holo_prot_P53220 [mitochondrial membrane] + 0.0119136 holo_prot_Q02776 [mitochondrial membrane] + 0.00497222 holo_prot_P07213 [mitochondrial outer membrane] + 0.00994444 holo_prot_P23644 [mitochondrial outer membrane] + 0.00994444 holo_prot_P33448 [mitochondrial outer membrane] + 0.00497222 holo_prot_P35180 [mitochondrial outer membrane] + 0.00994444 holo_prot_P49334 [mitochondrial outer membrane] + 0.00994444 holo_prot_P53507 [mitochondrial outer membrane] + 0.00994444 holo_prot_P80967 [mitochondrial outer membrane] => 20.8 ADP [mitochondrion] + 20.8 H+ [mitochondrion] + 20.8 phosphate [mitochondrion] + prot_presequence [mitochondrion] + holo_prot_P39965 [mitochondrion]
   Genes: TOM5 [YPR133W-A] and TOM6 [YOR045W] and TOM7 [YNL070W] and TOM20 [YGR082W] and TOM22 [YNL131W] and TOM40 [YMR203W] and TOM70 [YNL121C] and TIM17 [YJL143W] and TIM21 [YGR033C] and TIM23 [YNR017W] and TIM50 [YPL063W] and TIM44 [YIL022W] and PAM16 [YJL104W] and PAM18 [YLR008C] and SSC1 [YJR045C] and MGE1 [YOR232W] and MAS1 [YLR163C] and MAS2 [YHR024C] and AIM10 [YER087W]

2648. draw_prot_P39976
   55.2244 prot_pool => holo_prot_P39976  (cytoplasm)
   Genes: DLD3 [YEL071W]

2649. draw_prot_P39979
   18.8141 prot_pool => holo_prot_P39979  (cytoplasm)
   Genes: HPA3 [YEL066W]

2650. draw_prot_P39986
   135.267 prot_pool => holo_prot_P39986  (cytoplasm)
   Genes: SPF1 [YEL031W]

2651. Manganese-transporting ATPase 1 (EC 3.6.3.-) (No1) (r_4181No1)
   ATP [cytoplasm] + H2O [cytoplasm] + Mn(2+) [cytoplasm] + 1.1111e-05 holo_prot_P39986 [cytoplasm] => ADP [cytoplasm] + H+ [cytoplasm] + phosphate [cytoplasm] + Mn(2+) [endoplasmic reticulum]
   Genes: SPF1 [YEL031W]

2652. Manganese-transporting ATPase 1 (EC 3.6.3.-) (reversible) (No1) (r_4181_REVNo1)
   ADP [cytoplasm] + H+ [cytoplasm] + phosphate [cytoplasm] + Mn(2+) [endoplasmic reticulum] + 1.3889e-05 holo_prot_P39986 [cytoplasm] => ATP [cytoplasm] + H2O [cytoplasm] + Mn(2+) [cytoplasm]
   Genes: SPF1 [YEL031W]

2653. Mn(2+) transport (reversible) (r_4590_REV)
   H+ [cytoplasm] + Mn(2+) [cytoplasm] => H+ [extracellular] + Mn(2+) [extracellular]
   Genes: HIP1 [YGR191W]

2654. Mn(2+) transport (r_4590)
   H+ [extracellular] + Mn(2+) [extracellular] => H+ [cytoplasm] + Mn(2+) [cytoplasm]
   Genes: HIP1 [YGR191W]

2655. draw_prot_P39988
   35.5588 prot_pool => holo_prot_P39988  (cytoplasm)
   Genes: BUD16 [YEL029C]

2656. draw_prot_P40009
   71.8513 prot_pool => holo_prot_P40009  (cytoplasm)
   Genes: YND1 [YER005W]

2657. draw_prot_P40011
   25.5631 prot_pool => holo_prot_P40011  (cytoplasm)
   Genes: YER010C

2658. draw_prot_P40012
   59.7023 prot_pool => holo_prot_P40012  (cytoplasm)
   Genes: HEM14 [YER014W]

2659. holo_prot_P40012 translocation
   18.52 ATP [mitochondrion] + 18.52 H2O [mitochondrion] + 15.3 PMF [mitochondrial intermembrane space] + holo_prot_P40012 [cytoplasm] + 0.0047081 holo_prot_P10507 [mitochondrion] + 0.0047081 holo_prot_P11914 [mitochondrion] + 0.0119136 holo_prot_P0CS90 [mitochondrion] + 0.0238272 holo_prot_P38523 [mitochondrion] + 0.0119136 holo_prot_P42949 [mitochondrion] + 0.0119136 holo_prot_Q01852 [mitochondrion] + 0.0119136 holo_prot_Q07914 [mitochondrion] + 0.0119136 holo_prot_P32897 [mitochondrial membrane] + 0.0119136 holo_prot_P39515 [mitochondrial membrane] + 0.0119136 holo_prot_P53220 [mitochondrial membrane] + 0.0119136 holo_prot_Q02776 [mitochondrial membrane] + 0.00497222 holo_prot_P07213 [mitochondrial outer membrane] + 0.00994444 holo_prot_P23644 [mitochondrial outer membrane] + 0.00994444 holo_prot_P33448 [mitochondrial outer membrane] + 0.00497222 holo_prot_P35180 [mitochondrial outer membrane] + 0.00994444 holo_prot_P49334 [mitochondrial outer membrane] + 0.00994444 holo_prot_P53507 [mitochondrial outer membrane] + 0.00994444 holo_prot_P80967 [mitochondrial outer membrane] => 18.52 ADP [mitochondrion] + 18.52 H+ [mitochondrion] + 18.52 phosphate [mitochondrion] + 15.3 PMF [mitochondrion] + prot_presequence [mitochondrion] + holo_prot_P40012 [mitochondrion]
   Genes: TOM5 [YPR133W-A] and TOM6 [YOR045W] and TOM7 [YNL070W] and TOM20 [YGR082W] and TOM22 [YNL131W] and TOM40 [YMR203W] and TOM70 [YNL121C] and TIM17 [YJL143W] and TIM21 [YGR033C] and TIM23 [YNR017W] and TIM50 [YPL063W] and TIM44 [YIL022W] and PAM16 [YJL104W] and PAM18 [YLR008C] and SSC1 [YJR045C] and MGE1 [YOR232W] and MAS1 [YLR163C] and MAS2 [YHR024C] and HEM14 [YER014W]

2660. draw_prot_P40015
   53.94 prot_pool => holo_prot_P40015  (cytoplasm)
   Genes: ISC1 [YER019W]

2661. holo_prot_P40015 translocation
   holo_prot_P40015 [cytoplasm] + 0.0881174 holo_prot_Q08176 [mitochondrial outer membrane] + 0.0881174 holo_prot_Q3E798 [mitochondrial outer membrane] => holo_prot_P40015 [mitochondrial outer membrane]
   Genes: MIM1 [YOL026C] and MIM2 [YLR099W-A] and TOM70 [YNL121C]

2662. draw_prot_P40017
   103.333 prot_pool => holo_prot_P40017  (cytoplasm)
   Genes: YAT2 [YER024W]

2663. draw_prot_P40025
   37.7185 prot_pool => holo_prot_P40025  (cytoplasm)
   Genes: PHM8 [YER037W]

2664. draw_prot_P40029
   21.1406 prot_pool => holo_prot_P40029  (cytoplasm)
   Genes: MXR1 [YER042W]

2665. draw_prot_P40047
   56.6921 prot_pool => holo_prot_P40047  (cytoplasm)
   Genes: ALD5 [YER073W]

2666. holo_prot_P40047 translocation
   19.88 ATP [mitochondrion] + 19.88 H2O [mitochondrion] + 2.7 PMF [mitochondrial intermembrane space] + holo_prot_P40047 [cytoplasm] + 0.0047081 holo_prot_P40051 [mitochondrion] + 0.0047081 holo_prot_P10507 [mitochondrion] + 0.0047081 holo_prot_P11914 [mitochondrion] + 0.0119136 holo_prot_P0CS90 [mitochondrion] + 0.0238272 holo_prot_P38523 [mitochondrion] + 0.0119136 holo_prot_P42949 [mitochondrion] + 0.0119136 holo_prot_Q01852 [mitochondrion] + 0.0119136 holo_prot_Q07914 [mitochondrion] + 0.0119136 holo_prot_P32897 [mitochondrial membrane] + 0.0119136 holo_prot_P39515 [mitochondrial membrane] + 0.0119136 holo_prot_P53220 [mitochondrial membrane] + 0.0119136 holo_prot_Q02776 [mitochondrial membrane] + 0.00497222 holo_prot_P07213 [mitochondrial outer membrane] + 0.00994444 holo_prot_P23644 [mitochondrial outer membrane] + 0.00994444 holo_prot_P33448 [mitochondrial outer membrane] + 0.00497222 holo_prot_P35180 [mitochondrial outer membrane] + 0.00994444 holo_prot_P49334 [mitochondrial outer membrane] + 0.00994444 holo_prot_P53507 [mitochondrial outer membrane] + 0.00994444 holo_prot_P80967 [mitochondrial outer membrane] => 19.88 ADP [mitochondrion] + 19.88 H+ [mitochondrion] + 19.88 phosphate [mitochondrion] + 2.7 PMF [mitochondrion] + prot_presequence [mitochondrion] + holo_prot_P40047 [mitochondrion]
   Genes: TOM5 [YPR133W-A] and TOM6 [YOR045W] and TOM7 [YNL070W] and TOM20 [YGR082W] and TOM22 [YNL131W] and TOM40 [YMR203W] and TOM70 [YNL121C] and TIM17 [YJL143W] and TIM21 [YGR033C] and TIM23 [YNR017W] and TIM50 [YPL063W] and TIM44 [YIL022W] and PAM16 [YJL104W] and PAM18 [YLR008C] and SSC1 [YJR045C] and MGE1 [YOR232W] and MAS1 [YLR163C] and MAS2 [YHR024C] and ICP55 [YER078C] and ALD5 [YER073W]

2667. draw_prot_P40054
   51.1927 prot_pool => holo_prot_P40054  (cytoplasm)
   Genes: SER3 [YER081W]

2668. draw_prot_P40086
   54.6579 prot_pool => holo_prot_P40086  (cytoplasm)
   Genes: COX15 [YER141W]

2669. draw_prot_P40099
   24.0586 prot_pool => holo_prot_P40099  (cytoplasm)
   Genes: FAU1 [YER183C]

2670. holo_prot_P40099 translocation
   7 ATP [mitochondrion] + 7 H2O [mitochondrion] + 1.8 PMF [mitochondrial intermembrane space] + holo_prot_P40099 [cytoplasm] + 0.0047081 holo_prot_P10507 [mitochondrion] + 0.0047081 holo_prot_P11914 [mitochondrion] + 0.0119136 holo_prot_P0CS90 [mitochondrion] + 0.0238272 holo_prot_P38523 [mitochondrion] + 0.0119136 holo_prot_P42949 [mitochondrion] + 0.0119136 holo_prot_Q01852 [mitochondrion] + 0.0119136 holo_prot_Q07914 [mitochondrion] + 0.0119136 holo_prot_P32897 [mitochondrial membrane] + 0.0119136 holo_prot_P39515 [mitochondrial membrane] + 0.0119136 holo_prot_P53220 [mitochondrial membrane] + 0.0119136 holo_prot_Q02776 [mitochondrial membrane] + 0.00497222 holo_prot_P07213 [mitochondrial outer membrane] + 0.00994444 holo_prot_P23644 [mitochondrial outer membrane] + 0.00994444 holo_prot_P33448 [mitochondrial outer membrane] + 0.00497222 holo_prot_P35180 [mitochondrial outer membrane] + 0.00994444 holo_prot_P49334 [mitochondrial outer membrane] + 0.00994444 holo_prot_P53507 [mitochondrial outer membrane] + 0.00994444 holo_prot_P80967 [mitochondrial outer membrane] => 7 ADP [mitochondrion] + 7 H+ [mitochondrion] + 7 phosphate [mitochondrion] + 1.8 PMF [mitochondrion] + prot_presequence [mitochondrion] + holo_prot_P40099 [mitochondrion]
   Genes: TOM5 [YPR133W-A] and TOM6 [YOR045W] and TOM7 [YNL070W] and TOM20 [YGR082W] and TOM22 [YNL131W] and TOM40 [YMR203W] and TOM70 [YNL121C] and TIM17 [YJL143W] and TIM21 [YGR033C] and TIM23 [YNR017W] and TIM50 [YPL063W] and TIM44 [YIL022W] and PAM16 [YJL104W] and PAM18 [YLR008C] and SSC1 [YJR045C] and MGE1 [YOR232W] and MAS1 [YLR163C] and MAS2 [YHR024C] and FAU1 [YER183C]

2671. 5-formethyltetrahydrofolate cyclo-ligase (No1) (r_1623No1)
   5-formyltetrahydrofolic acid + ATP + 0.00027778 holo_prot_P40099 => 5,10-methenyl-THF + ADP + phosphate  (mitochondrion)
   Genes: FAU1 [YER183C]

2672. 5-formyltetrahydrofolate:10-formyltetrahydrofolate isomerase (No1) (r_1624No1)
   5-formyltetrahydrofolic acid + ATP + H2O + 0.00027778 holo_prot_P40099 => 10-formyl-THF + ADP + H+ + phosphate  (cytoplasm)
   Genes: FAU1 [YER183C]

2673. L-tyrosine N-formyltransferase (r_0695)
   10-formyl-THF + L-tyrosine => H+ + N-formyl-L-tyrosine + THF  (cytoplasm)
   Genes: DIT1 [YDR403W]

2674. draw_prot_P40106
   27.8134 prot_pool => holo_prot_P40106  (cytoplasm)
   Genes: GPP2 [YER062C]

2675. glycerol-1-phosphate phosphohydrolase (No2) (r_4435No2)
   2.489e-05 holo_prot_P40106 + pmet_r_4435 => glycerol + phosphate  (cytoplasm)
   Genes: GPP2 [YER062C]

2676. glycerol transport via channel (r_1172)
   glycerol [cytoplasm] => glycerol [extracellular]
   Genes: AQY3 [YFL054C] or FPS1 [YLL043W]

2677. glycerol transport (r_1171)
   glycerol [extracellular] + H+ [extracellular] => glycerol [cytoplasm] + H+ [cytoplasm]
   Genes: STL1 [YDR536W] or GUP1 [YGL084C] or GUP2 [YPL189W]

2678. glycerol transport, lipid particle-cytoplasm (reversible) (r_3597_REV)
   glycerol [cytoplasm] => glycerol [lipid particle]

2679. glycerol transport, lipid particle-cytoplasm (r_3597)
   glycerol [lipid particle] => glycerol [cytoplasm]

2680. draw_prot_P40215
   62.7734 prot_pool => holo_prot_P40215  (cytoplasm)
   Genes: NDE1 [YMR145C]

2681. draw_prot_P40308
   73.6118 prot_pool => holo_prot_P40308  (cytoplasm)
   Genes: TGL3 [YMR313C]

2682. draw_prot_P40319
   39.4648 prot_pool => holo_prot_P40319  (cytoplasm)
   Genes: ELO3 [YLR372W]

2683. draw_prot_P40345
   75.3924 prot_pool => holo_prot_P40345  (cytoplasm)
   Genes: LRO1 [YNR008W]

2684. draw_prot_P40350
   38.3464 prot_pool => holo_prot_P40350  (cytoplasm)
   Genes: ALG5 [YPL227C]

2685. draw_prot_P40351
   67.3842 prot_pool => holo_prot_P40351  (cytoplasm)
   Genes: ALG8 [YOR067C]

2686. draw_prot_P40353
   61.0353 prot_pool => holo_prot_P40353  (cytoplasm)
   Genes: ATF1 [YOR377W]

2687. draw_prot_P40360
   65.6095 prot_pool => holo_prot_P40360  (cytoplasm)
   Genes: ARG2 [YJL071W]

2688. holo_prot_P40360 translocation
   21.56 ATP [mitochondrion] + 21.56 H2O [mitochondrion] + 8.1 PMF [mitochondrial intermembrane space] + holo_prot_P40360 [cytoplasm] + 0.0047081 holo_prot_P10507 [mitochondrion] + 0.0047081 holo_prot_P11914 [mitochondrion] + 0.0119136 holo_prot_P0CS90 [mitochondrion] + 0.0238272 holo_prot_P38523 [mitochondrion] + 0.0119136 holo_prot_P42949 [mitochondrion] + 0.0119136 holo_prot_Q01852 [mitochondrion] + 0.0119136 holo_prot_Q07914 [mitochondrion] + 0.0119136 holo_prot_P32897 [mitochondrial membrane] + 0.0119136 holo_prot_P39515 [mitochondrial membrane] + 0.0119136 holo_prot_P53220 [mitochondrial membrane] + 0.0119136 holo_prot_Q02776 [mitochondrial membrane] + 0.00497222 holo_prot_P07213 [mitochondrial outer membrane] + 0.00994444 holo_prot_P23644 [mitochondrial outer membrane] + 0.00994444 holo_prot_P33448 [mitochondrial outer membrane] + 0.00497222 holo_prot_P35180 [mitochondrial outer membrane] + 0.00994444 holo_prot_P49334 [mitochondrial outer membrane] + 0.00994444 holo_prot_P53507 [mitochondrial outer membrane] + 0.00994444 holo_prot_P80967 [mitochondrial outer membrane] => 21.56 ADP [mitochondrion] + 21.56 H+ [mitochondrion] + 21.56 phosphate [mitochondrion] + 8.1 PMF [mitochondrion] + prot_presequence [mitochondrion] + holo_prot_P40360 [mitochondrion]
   Genes: TOM5 [YPR133W-A] and TOM6 [YOR045W] and TOM7 [YNL070W] and TOM20 [YGR082W] and TOM22 [YNL131W] and TOM40 [YMR203W] and TOM70 [YNL121C] and TIM17 [YJL143W] and TIM21 [YGR033C] and TIM23 [YNR017W] and TIM50 [YPL063W] and TIM44 [YIL022W] and PAM16 [YJL104W] and PAM18 [YLR008C] and SSC1 [YJR045C] and MGE1 [YOR232W] and MAS1 [YLR163C] and MAS2 [YHR024C] and ARG2 [YJL071W]

2689. draw_prot_P40363
   33.9338 prot_pool => holo_prot_P40363  (cytoplasm)
   Genes: YJL068C

2690. draw_prot_P40433
   93.4162 prot_pool => holo_prot_P40433  (cytoplasm)
   Genes: PFK26 [YIL107C]

2691. draw_prot_P40459
   35.0319 prot_pool => holo_prot_P40459  (cytoplasm)
   Genes: PAN6 [YIL145C]

2692. draw_prot_P40471
   32.8136 prot_pool => holo_prot_P40471  (cytoplasm)
   Genes: AYR1 [YIL124W]

2693. draw_prot_P40495
   40.0685 prot_pool => holo_prot_P40495  (cytoplasm)
   Genes: LYS12 [YIL094C]

2694. holo_prot_P40495 translocation
   14.24 ATP [mitochondrion] + 14.24 H2O [mitochondrion] + 1.8 PMF [mitochondrial intermembrane space] + holo_prot_P40495 [cytoplasm] + 0.0047081 holo_prot_P40051 [mitochondrion] + 0.0047081 holo_prot_P10507 [mitochondrion] + 0.0047081 holo_prot_P11914 [mitochondrion] + 0.0119136 holo_prot_P0CS90 [mitochondrion] + 0.0238272 holo_prot_P38523 [mitochondrion] + 0.0119136 holo_prot_P42949 [mitochondrion] + 0.0119136 holo_prot_Q01852 [mitochondrion] + 0.0119136 holo_prot_Q07914 [mitochondrion] + 0.0119136 holo_prot_P32897 [mitochondrial membrane] + 0.0119136 holo_prot_P39515 [mitochondrial membrane] + 0.0119136 holo_prot_P53220 [mitochondrial membrane] + 0.0119136 holo_prot_Q02776 [mitochondrial membrane] + 0.00497222 holo_prot_P07213 [mitochondrial outer membrane] + 0.00994444 holo_prot_P23644 [mitochondrial outer membrane] + 0.00994444 holo_prot_P33448 [mitochondrial outer membrane] + 0.00497222 holo_prot_P35180 [mitochondrial outer membrane] + 0.00994444 holo_prot_P49334 [mitochondrial outer membrane] + 0.00994444 holo_prot_P53507 [mitochondrial outer membrane] + 0.00994444 holo_prot_P80967 [mitochondrial outer membrane] => 14.24 ADP [mitochondrion] + 14.24 H+ [mitochondrion] + 14.24 phosphate [mitochondrion] + 1.8 PMF [mitochondrion] + prot_presequence [mitochondrion] + holo_prot_P40495 [mitochondrion]
   Genes: TOM5 [YPR133W-A] and TOM6 [YOR045W] and TOM7 [YNL070W] and TOM20 [YGR082W] and TOM22 [YNL131W] and TOM40 [YMR203W] and TOM70 [YNL121C] and TIM17 [YJL143W] and TIM21 [YGR033C] and TIM23 [YNR017W] and TIM50 [YPL063W] and TIM44 [YIL022W] and PAM16 [YJL104W] and PAM18 [YLR008C] and SSC1 [YJR045C] and MGE1 [YOR232W] and MAS1 [YLR163C] and MAS2 [YHR024C] and ICP55 [YER078C] and LYS12 [YIL094C]

2695. draw_prot_P40506
   41.8664 prot_pool => holo_prot_P40506  (cytoplasm)
   Genes: CAB2 [YIL083C]

2696. draw_prot_P40510
   51.1878 prot_pool => holo_prot_P40510  (cytoplasm)
   Genes: SER33 [YIL074C]

2697. draw_prot_P40527
   130.217 prot_pool => holo_prot_P40527  (cytoplasm)
   Genes: NEO1 [YIL048W]

2698. phosphatidyl-L-serine (1-16:0, 2-16:1) transport, ER membrane-Golgi membrane (No1) (r_3813No1)
   2.1786e-06 holo_prot_P40527 [cytoplasm] + pmet_r_3813 [endoplasmic reticulum membrane] => phosphatidyl-L-serine (1-16:0, 2-16:1) [Golgi membrane]
   Genes: NEO1 [YIL048W]

2699. phosphatidyl-L-serine (1-16:0, 2-16:1) transport, ER membrane-Golgi membrane (reversible) (arm) (arm_r_3813_REV)
   phosphatidyl-L-serine (1-16:0, 2-16:1) => pmet_r_3813_REV  (Golgi membrane)
   Genes: NEO1 [YIL048W] or DNF3 [YMR162C]

2700. phosphatidyl-L-serine (1-16:0, 2-16:1) transport, ER membrane-Golgi membrane (reversible) (No1) (r_3813_REVNo1)
   2.1786e-06 holo_prot_P40527 [cytoplasm] + pmet_r_3813_REV [Golgi membrane] => phosphatidyl-L-serine (1-16:0, 2-16:1) [endoplasmic reticulum membrane]
   Genes: NEO1 [YIL048W]

2701. phosphatidyl-L-serine (1-16:0, 2-16:1) [endoplasmic reticulum membrane] SLIME rxn (r_3979)
   phosphatidyl-L-serine (1-16:0, 2-16:1) [endoplasmic reticulum membrane] => 0.733964 phosphatidyl-L-serine backbone [endoplasmic reticulum membrane] + 0.256429 C16:0 chain [cytoplasm] + 0.254413 C16:1 chain [cytoplasm]

2702. phosphatidyl-L-serine transport, ER membrane-cytoplasm (r_3987)
   phosphatidyl-L-serine backbone [endoplasmic reticulum membrane] => phosphatidyl-L-serine backbone [cytoplasm]

2703. phosphatidyl-L-serine transport, ER membrane-cytoplasm (reversible) (r_3987_REV)
   phosphatidyl-L-serine backbone [cytoplasm] => phosphatidyl-L-serine backbone [endoplasmic reticulum membrane]

2704. phosphatidyl-L-serine (1-16:0, 2-16:1) transport, ER membrane-mitochondrial membrane (r_3765)
   phosphatidyl-L-serine (1-16:0, 2-16:1) [endoplasmic reticulum membrane] => phosphatidyl-L-serine (1-16:0, 2-16:1) [mitochondrial membrane]

2705. phosphatidyl-L-serine (1-16:0, 2-16:1) transport, ER membrane-mitochondrial membrane (reversible) (r_3765_REV)
   phosphatidyl-L-serine (1-16:0, 2-16:1) [mitochondrial membrane] => phosphatidyl-L-serine (1-16:0, 2-16:1) [endoplasmic reticulum membrane]

2706. phosphatidyl-L-serine (1-16:0, 2-16:1) transport, ER membrane-vacuolar membrane (r_3845)
   phosphatidyl-L-serine (1-16:0, 2-16:1) [endoplasmic reticulum membrane] => phosphatidyl-L-serine (1-16:0, 2-16:1) [vacuolar membrane]

2707. phosphatidyl-L-serine (1-16:0, 2-16:1) transport, ER membrane-vacuolar membrane (reversible) (r_3845_REV)
   phosphatidyl-L-serine (1-16:0, 2-16:1) [vacuolar membrane] => phosphatidyl-L-serine (1-16:0, 2-16:1) [endoplasmic reticulum membrane]

2708. phosphatidyl-L-serine (1-16:0, 2-16:1) transport, ER membrane-Golgi membrane (arm) (arm_r_3813)
   phosphatidyl-L-serine (1-16:0, 2-16:1) => pmet_r_3813  (endoplasmic reticulum membrane)
   Genes: NEO1 [YIL048W] or DNF3 [YMR162C]

2709. phosphatidyl-L-serine (1-16:0, 2-16:1) transport, ER membrane-Golgi membrane (No2) (r_3813No2)
   2.1786e-06 holo_prot_Q12674 [cytoplasm] + pmet_r_3813 [endoplasmic reticulum membrane] => phosphatidyl-L-serine (1-16:0, 2-16:1) [Golgi membrane]
   Genes: DNF3 [YMR162C]

2710. phosphatidyl-L-serine (1-16:0, 2-16:1) transport, ER membrane-cell envelope (No1) (r_3893No1)
   phosphatidyl-L-serine (1-16:0, 2-16:1) [endoplasmic reticulum membrane] + 2.1786e-06 holo_prot_P40527 [cytoplasm] => phosphatidyl-L-serine (1-16:0, 2-16:1) [cell envelope]
   Genes: NEO1 [YIL048W]

2711. phosphatidyl-L-serine (1-16:0, 2-16:1) transport, ER membrane-cell envelope (reversible) (No1) (r_3893_REVNo1)
   phosphatidyl-L-serine (1-16:0, 2-16:1) [cell envelope] + 2.1786e-06 holo_prot_P40527 [cytoplasm] => phosphatidyl-L-serine (1-16:0, 2-16:1) [endoplasmic reticulum membrane]
   Genes: NEO1 [YIL048W]

2712. phosphatidyl-L-serine (1-16:0, 2-16:1) transport, ER membrane-Golgi membrane (reversible) (No2) (r_3813_REVNo2)
   2.1786e-06 holo_prot_Q12674 [cytoplasm] + pmet_r_3813_REV [Golgi membrane] => phosphatidyl-L-serine (1-16:0, 2-16:1) [endoplasmic reticulum membrane]
   Genes: DNF3 [YMR162C]

2713. phosphatidyl-L-serine (1-16:1, 2-16:1) transport, ER membrane-Golgi membrane (No1) (r_3814No1)
   2.1786e-06 holo_prot_P40527 [cytoplasm] + pmet_r_3814 [endoplasmic reticulum membrane] => phosphatidyl-L-serine (1-16:1, 2-16:1) [Golgi membrane]
   Genes: NEO1 [YIL048W]

2714. phosphatidyl-L-serine (1-16:1, 2-16:1) transport, ER membrane-Golgi membrane (reversible) (arm) (arm_r_3814_REV)
   phosphatidyl-L-serine (1-16:1, 2-16:1) => pmet_r_3814_REV  (Golgi membrane)
   Genes: NEO1 [YIL048W] or DNF3 [YMR162C]

2715. phosphatidyl-L-serine (1-16:1, 2-16:1) transport, ER membrane-Golgi membrane (reversible) (No1) (r_3814_REVNo1)
   2.1786e-06 holo_prot_P40527 [cytoplasm] + pmet_r_3814_REV [Golgi membrane] => phosphatidyl-L-serine (1-16:1, 2-16:1) [endoplasmic reticulum membrane]
   Genes: NEO1 [YIL048W]

2716. phosphatidyl-L-serine (1-16:1, 2-16:1) [endoplasmic reticulum membrane] SLIME rxn (r_3980)
   phosphatidyl-L-serine (1-16:1, 2-16:1) [endoplasmic reticulum membrane] => 0.731948 phosphatidyl-L-serine backbone [endoplasmic reticulum membrane] + 0.508826 C16:1 chain [cytoplasm]

2717. phosphatidyl-L-serine (1-16:1, 2-16:1) transport, ER membrane-mitochondrial membrane (r_3766)
   phosphatidyl-L-serine (1-16:1, 2-16:1) [endoplasmic reticulum membrane] => phosphatidyl-L-serine (1-16:1, 2-16:1) [mitochondrial membrane]

2718. phosphatidyl-L-serine (1-16:1, 2-16:1) transport, ER membrane-mitochondrial membrane (reversible) (r_3766_REV)
   phosphatidyl-L-serine (1-16:1, 2-16:1) [mitochondrial membrane] => phosphatidyl-L-serine (1-16:1, 2-16:1) [endoplasmic reticulum membrane]

2719. phosphatidyl-L-serine (1-16:1, 2-16:1) transport, ER membrane-vacuolar membrane (r_3846)
   phosphatidyl-L-serine (1-16:1, 2-16:1) [endoplasmic reticulum membrane] => phosphatidyl-L-serine (1-16:1, 2-16:1) [vacuolar membrane]

2720. phosphatidyl-L-serine (1-16:1, 2-16:1) transport, ER membrane-vacuolar membrane (reversible) (r_3846_REV)
   phosphatidyl-L-serine (1-16:1, 2-16:1) [vacuolar membrane] => phosphatidyl-L-serine (1-16:1, 2-16:1) [endoplasmic reticulum membrane]

2721. phosphatidyl-L-serine (1-16:1, 2-16:1) transport, ER membrane-Golgi membrane (arm) (arm_r_3814)
   phosphatidyl-L-serine (1-16:1, 2-16:1) => pmet_r_3814  (endoplasmic reticulum membrane)
   Genes: NEO1 [YIL048W] or DNF3 [YMR162C]

2722. phosphatidyl-L-serine (1-16:1, 2-16:1) transport, ER membrane-Golgi membrane (No2) (r_3814No2)
   2.1786e-06 holo_prot_Q12674 [cytoplasm] + pmet_r_3814 [endoplasmic reticulum membrane] => phosphatidyl-L-serine (1-16:1, 2-16:1) [Golgi membrane]
   Genes: DNF3 [YMR162C]

2723. phosphatidyl-L-serine (1-16:1, 2-16:1) transport, ER membrane-cell envelope (No1) (r_3894No1)
   phosphatidyl-L-serine (1-16:1, 2-16:1) [endoplasmic reticulum membrane] + 2.1786e-06 holo_prot_P40527 [cytoplasm] => phosphatidyl-L-serine (1-16:1, 2-16:1) [cell envelope]
   Genes: NEO1 [YIL048W]

2724. phosphatidyl-L-serine (1-16:1, 2-16:1) transport, ER membrane-cell envelope (reversible) (No1) (r_3894_REVNo1)
   phosphatidyl-L-serine (1-16:1, 2-16:1) [cell envelope] + 2.1786e-06 holo_prot_P40527 [cytoplasm] => phosphatidyl-L-serine (1-16:1, 2-16:1) [endoplasmic reticulum membrane]
   Genes: NEO1 [YIL048W]

2725. phosphatidyl-L-serine (1-16:1, 2-16:1) transport, ER membrane-Golgi membrane (reversible) (No2) (r_3814_REVNo2)
   2.1786e-06 holo_prot_Q12674 [cytoplasm] + pmet_r_3814_REV [Golgi membrane] => phosphatidyl-L-serine (1-16:1, 2-16:1) [endoplasmic reticulum membrane]
   Genes: DNF3 [YMR162C]

2726. phosphatidyl-L-serine (1-18:0, 2-16:1) transport, ER membrane-Golgi membrane (No1) (r_3815No1)
   2.1786e-06 holo_prot_P40527 [cytoplasm] + pmet_r_3815 [endoplasmic reticulum membrane] => phosphatidyl-L-serine (1-18:0, 2-16:1) [Golgi membrane]
   Genes: NEO1 [YIL048W]